# RNA biosynthesis > RNA polymerase II-dependent transcription > transcription elongation > ELONGATOR transcription elongation complex > component ELP1

Organism: Marchantia polymorpha
Source: MapMan bin assignment (MapMan store resource 538)

Genes assigned to this bin (1):
- mapoly0015s0194

Identifier: 15.3.5.2.1
Parent bin: RNA biosynthesis > RNA polymerase II-dependent transcription > transcription elongation > ELONGATOR transcription elongation complex
